One subsystem of Path2Models BMID000000141944, a genome-scale metabolic model of Magnaporthe oryzae (strain 70-15 / ATCC MYA-4617 / FGSC 8958): 1 reaction and 6 genes.
The model assigns no subsystems; reactions are grouped by the KEGG pathway of their KEGG reaction, so a group may be only a fragment of its pathway. Arrows are two-way because the pipeline did not curate directions.

1. salicylate,NADH:oxygen oxidoreductase (1-hydroxylating, decarboxylating), EC 1.14.13.1
   2 H(+) + NADH(2-) + salicylate + dioxygen <-> CO(2) + catechol + H2O + NAD(+)  (intracellular)
   Genes: MGG_02203 or MGG_03764 or MGG_04166 or MGG_04240 or MGG_10012 or MGG_10014

Genes: MGG_02203, MGG_03764, MGG_04166, MGG_04240, MGG_10012, MGG_10014

Subsystem: Naphthalene degradation